Organism: Ornithinimicrobium avium AMA3305, genome GCF_003351765.1 (Actinomycetota); 3 of 9 orthologous groups of one pathway present.

- UbiH, 2-polyprenyl-6-methoxyphenol hydroxylase (COG0654; EC 1.14.13.240): DV701_RS05995 (WP_114927501.1, 401 aa), DV701_RS11150 (WP_114928368.1, 785 aa)
  a 2-(all-trans-polyprenyl)phenol + NADPH + O2 + H(+) = a 3-(all-trans-polyprenyl)benzene-1,2-diol + NADP(+) + H2O
- AarF, Probable protein kinase of UbiI (COG0661): DV701_RS00350 (WP_228255126.1, 571 aa), DV701_RS03795 (WP_114927134.1, 551 aa)
- UbiG, 2-polyprenyl-6-hydroxyphenol methylase (COG2227; EC 2.1.1.222): DV701_RS02590 (WP_114926946.1, 219 aa), DV701_RS14540 (WP_114929278.1, 214 aa), DV701_RS17210 (WP_114930154.1, 202 aa)
  a 3-(all-trans-polyprenyl)benzene-1,2-diol + S-adenosyl-L-methionine = a 2-methoxy-6-(all-trans-polyprenyl)phenol + S-adenosyl-L-homocysteine + H(+)
Not found in this genome: UbiC (COG3161), UbiA (COG0382), UbiD (COG0043), UbiX (COG0163), COQ7 (COG2941), COQ4 (COG5031)

Pathway or system: Ubiquinone biosynthesis.
